Clusters of the STRING functional association network
Organism: Streptococcus intermedius

CoA carboxylase activity: accA, accD, accC, accB, fabH
Mixed, incl. Phospholipid metabolism, and Acyl carrier activity: plsY, acpP_2, plsX, aroG, acpS, recG_2
Mixed, incl. Peptidase M16, C-terminal, and Acyl carrier activity: ARC26078.1, ARC27409.1, ARC26084.1, acpP_1, albE, albF
Lipoteichoic acid metabolic process: ARC26727.1, dltA, patA_1, dltC, DltD
Ribosome: rplJ, rplL, era, rpsP, rpsU, rpsT, rplS, ndk, rpmA, rplU, rnc, prfB, frr, rplA, rplK, hpf, rpmB, infB, efp, rpsR, rpsF, fus, rpsG, rpsL, rpmH, rpsB, rplI, rpsD, rpmGA, rpmF, rpsJ, rplD, rplW, rplB, rpsS, rplV, rpsC, rplP, rpmC, rpsQ, rplN, rplX, rplE, rpsN, rpsH, rplF, rplR, rpsE, rpmD, infA, rpmJ, rpsM, rpsK, rplQ, gltX, rpsO, rpsI, rpmE2, rpmI, rplT
Ribosome: rplJ, rplL, rpsU, rpsT, rplS, rpmA, rplU, frr, rplA, rplK, hpf, rpmB, infB, efp, rpsR, fus, rpmH, rpsB, rplI, rpsD, rpmGA, rpmF, rpsJ, rplD, rplW, rplB, rpsS, rplV, rpsC, rplP, rpmC, rpsQ, rplN, rplX, rplE, rpsH, rplF, rplR, rpmD, infA, rpmJ, rpsM, rpsK, rplQ, gltX, rpmE2, rpmI, rplT
Mixed, incl. KR domain, and Ubiquinone: miaA, hflX, ARC27293.1, rnz, pspA, ydfG_1, ubiG, ARC27298.1
Glycerolipid metabolic process, and NAD+ kinase activity: ligA, plsC, cdh, gpsA, cdsA, der
Ribosome: rplJ, rplL, rplS, rpmA, rplU, frr, rplA, rplK, rpmB, infB, efp, rpsR, fus, rpsB, rplI, rpsD, rpmF, rpsJ, rplD, rplW, rplB, rpsS, rplV, rpsC, rplP, rpmC, rpsQ, rplN, rplX, rplE, rpsH, rplF, rplR, rpmD, infA, rpmJ, rpsM, rpsK, rplQ, gltX, rpmE2, rpmI, rplT
Mixed, incl. Ribonuclease HII, and Protein of unknown function DUF4176: rbgA, rnhB, ARC25855.1, ARC25856.1, ARC27401.1
Mixed, incl. Chromosome partition, and DNA integration: smc_2, ARC27144.1, murI, rdgB, ARC27147.1, ykuL, XerD, scpA_2, scpB, rluB_2, ARC27153.1
rRNA-binding, and Ribosomal subunit: rplJ, rpsB, rpsD, rpsJ, rplD, rplW, rplB, rpsS, rplV, rpsC, rplP, rpmC, rpsQ, rplN, rplX, rplE, rpsH, rplF, rplR, rpmD, infA, rpsM, rpsK, gltX
Mixed, incl. DNA integration, and Nucleotide metabolism: murI, rdgB, ARC27147.1, ykuL, XerD
Large ribosomal subunit, and rRNA-binding: rplJ, rplW, rplB, rplV, rplP, rpmC, rplN, rplX, rplE, rplF, rplR, rpmD
Mixed, incl. Regulation of developmental process, and Cell division: murAB, ARC25873.1, whiA, ARC25966.1, ARC25967.1, ARC26066.1, ftsW, ftsX, ftsE, ARC27413.1, murE, divIVA, ARC26270.1, ARC26271.1, sepF, ARC26273.1, ftsZ, ftsA, murG, murD, ARC26279.1, typA, rsuA, yugI, vraR, liaS, ARC26315.1, stkP, PppL, rsmB, fmt, ponA, dacA_1, uppP, mraY, ftsL, rsmH_1, ARC26370.1, ktrB, ktrA, A6J72_03845, ARC26653.1, cwlO, ARC26668.1, mreC, pbpF_2, uppS, ARC26900.1, murC, trkG, bcrC, IspA, penA, ddl, murF, murAA, murB
Mixed, incl. Regulation of developmental process, and Cell division: murAB, ARC25873.1, whiA, ARC25966.1, ARC25967.1, ARC26066.1, ftsW, ftsX, ftsE, ARC27413.1, murE, divIVA, ARC26270.1, ARC26271.1, sepF, ARC26273.1, ftsZ, ftsA, murG, murD, ARC26279.1, typA, rsuA, yugI, vraR, liaS, ARC26315.1, stkP, PppL, rsmB, fmt, ponA, dacA_1, uppP, mraY, A6J72_03845, ARC26653.1, cwlO, ARC26668.1, mreC, pbpF_2, uppS, ARC26900.1, murC, bcrC, IspA, penA, ddl, murF, murAA, murB
Peptidoglycan biosynthesis, and Cell division: murAB, ARC26066.1, ftsW, ftsX, ftsE, ARC27413.1, murE, divIVA, ARC26270.1, ARC26271.1, sepF, ARC26273.1, ftsZ, ftsA, murG, murD, ARC26279.1, typA, rsuA, ponA, dacA_1, uppP, mraY, ARC26653.1, cwlO, ARC26668.1, mreC, pbpF_2, uppS, ARC26900.1, murC, bcrC, IspA, penA, ddl, murF, murAA, murB
Peptidoglycan biosynthesis, and Reproduction: murAB, ftsW, murE, divIVA, ARC26270.1, ARC26271.1, sepF, ARC26273.1, ftsZ, ftsA, murG, murD, ARC26279.1, typA, rsuA, ponA, dacA_1, uppP, mraY, pbpF_2, uppS, ARC26900.1, murC, bcrC, IspA, penA, ddl, murF, murAA, murB
Peptidoglycan biosynthesis: murAB, ftsW, murE, murG, murD, ponA, dacA_1, uppP, mraY, pbpF_2, uppS, ARC26900.1, murC, bcrC, IspA, penA, ddl, murF, murAA, murB
Peptidoglycan synthesis: murAB, ftsW, murE, murG, murD, mraY, murC, ddl, murF, murAA, murB
Vancomycin resistance, and Mur ligase, C-terminal: murE, murG, murD, mraY, murF
Mixed, incl. Large ribosomal subunit, and Nucleotide-binding alpha-beta plait domain superfamily: rplJ, rplW, rplV, rplX, rplF, rplR, rpmD
UDP-N-acetylgalactosamine metabolic process, and FAD binding: murAB, murC, ddl, murAA, murB
Isoprenoid metabolic process, and Antibiotic resistance: uppP, uppS, ARC26900.1, bcrC, IspA
Reproduction, and DivIVA family: divIVA, ARC26271.1, sepF, ARC26273.1, ftsZ, ftsA
Mixed, incl. Submerged biofilm formation, and ABC transporter, lipoprotein release, LolD-like: ftsX, ftsE, cwlO, ARC26668.1, mreC
Mixed, incl. Protein phosphorylation, and Sigma-70, region 4: ARC25873.1, whiA, ARC25966.1, ARC25967.1, yugI, vraR, liaS, ARC26315.1, stkP, PppL, rsmB, fmt, A6J72_03845
Mixed, incl. Formyl transferase, and 16S rRNA methyltransferase RsmB/F: vraR, liaS, ARC26315.1, stkP, PppL, rsmB, fmt
Mixed, incl. Sigma-70, region 4, and Alkaline shock protein Asp23: ARC25873.1, whiA, ARC25966.1, ARC25967.1, A6J72_03845
